# Redox homeostasis > glutathione-based redox regulation > glutathione degradation > deaminated-glutathione amidase

Organism: Durio zibethinus
Source: MapMan bin assignment (PLAZA 5.0)

Genes assigned to this bin (2):
- Duzib114G0848
- Duzib128G2020

Identifier: 10.3.2.3
Parent bin: Redox homeostasis > glutathione-based redox regulation > glutathione degradation
